Organism: Mus musculus (translated from human by orthology)

Regulation collected from pathway and interaction resources:
1. E2f1 (Transcription factor E2F1) activates [this gene product] [ACSN, SPIKE; PMID 15897325, 18319725]
2. Map3k14 (Mitogen-activated protein kinase kinase kinase 14) acts on [this gene product] [PhosphoPoint, SPIKE; PMID 14743216]
3. Myc (Myc proto-oncogene protein) induces transcription of [this gene product] [ENCODE-proximal, RegNetwork, TFactS, TRED, DoRothEA confidence A; PMID 11085504, 11983916]
4. Etv4 induces transcription of [this gene product] [ExTRI, NTNU.Curated; PMID 1321041]
5. Foxp3 (Forkhead box protein P3) regulates transcription of [this gene product] [HTRIdb; PMID 20554955]

Target: Rpl32
Identifier: P62911
Protein name: Large ribosomal subunit protein eL32